# RNA polymerase - Pseudoduganella albidiflava
KEGG pathway mali03020
Organism: Pseudoduganella albidiflava (Prokaryotes > Bacteria > Betaproteobacteria > Pseudoduganella)
The steps and any description are KEGG's general ones. This genome's genes are matched to them by orthology.
Only part of this genome's gene assignments is listed here.
Class: Genetic Information Processing > Transcription

Genes
  EYF70_26705: DNA-directed RNA polymerase subunit alpha [K03040; EC 2.7.7.6]
  rpoB (EYF70_27035): DNA-directed RNA polymerase subunit beta [K03043; EC 2.7.7.6]
  rpoC (EYF70_27030): DNA-directed RNA polymerase subunit beta' [K03046; EC 2.7.7.6]
  EYF70_04655: DNA-directed RNA polymerase subunit omega [K03060; EC 2.7.7.6]
